Pentose phosphate pathway - Streptomyces albireticuli
KEGG pathway salj00030
Organism: Streptomyces albireticuli (Prokaryotes > Bacteria > Actinomycetota > Streptomyces)
Genes are placed on KEGG's reference pathway by orthology. The organism may not use every step.
Class: Metabolism > Carbohydrate metabolism

The pentose phosphate pathway is a process of glucose turnover that produces NADPH as reducing equivalents and pentoses as essential parts of nucleotides. There are two different phases in the pathway. One is irreversible oxidative phase in which glucose-6P is converted to ribulose-5P by oxidative decarboxylation, and NADPH is generated. The other is reversible non-oxidative phase in which phosphorylated sugars are interconverted to generate xylulose-5P, ribulose-5P, and ribose-5P. Phosphoribosyl pyrophosphate (PRPP) formed from ribose-5P is an activated compound used in the biosynthesis of histidine and purine/pyrimidine nucleotides. This pathway map also shows the Entner-Doudoroff pathway where 6-P-gluconate is dehydrated and then cleaved into pyruvate and glyceraldehyde-3P.

Pentose phosphate pathway (Pentose phosphate cycle) (module M00004, complete in this genome)
Step 1: beta-D-Glucose 6-phosphate => D-Glucono-1,5-lactone 6-phosphate. beta-D-Glucose 6-phosphate + NADP+ <=> D-Glucono-1,5-lactone 6-phosphate + NADPH + H+ (R02736, EC 1.1.1.363, 1.1.1.49). Catalysed by glucose-6-phosphate 1-dehydrogenase: SMD11_5099. Alternatively: beta-D-Glucose 6-phosphate + NAD+ <=> D-Glucono-1,5-lactone 6-phosphate + NADH + H+ (R10907, EC 1.1.1.363). Catalysed by glucose-6-phosphate 1-dehydrogenase: SMD11_5099.
Step 2: D-Glucono-1,5-lactone 6-phosphate => 6-Phospho-D-gluconate. D-Glucono-1,5-lactone 6-phosphate + H2O <=> 6-Phospho-D-gluconate (R02035, EC 3.1.1.31). Catalysed by 6-phosphogluconolactonase: SMD11_5097.
Step 3: 6-Phospho-D-gluconate => D-Ribulose 5-phosphate. 6-Phospho-D-gluconate + NADP+ <=> D-Ribulose 5-phosphate + CO2 + NADPH + H+ (R01528, EC 1.1.1.44). Catalysed by 6-phosphogluconate dehydrogenase: SMD11_0635, SMD11_3442. Alternatively: 6-Phospho-D-gluconate + NAD+ <=> D-Ribulose 5-phosphate + CO2 + NADH + H+ (R10221, EC 1.1.1.343). Catalysed by 6-phosphogluconate dehydrogenase: SMD11_0635, SMD11_3442.
Step 4: D-Ribulose 5-phosphate <=> D-Xylulose 5-phosphate (R01529, EC 5.1.3.1). Catalysed by ribulose-phosphate 3-epimerase: rpe (SMD11_5563).
Step 5: From the product of step 3: D-Ribulose 5-phosphate <=> D-Ribose 5-phosphate. D-Ribose 5-phosphate <=> D-Ribulose 5-phosphate (R01056, EC 5.3.1.6). Catalysed by ribose 5-phosphate isomerase B: rpiB (SMD11_4505), SMD11_6970.
Step 6: D-Ribose 5-phosphate + D-Xylulose 5-phosphate <=> Sedoheptulose 7-phosphate + D-Glyceraldehyde 3-phosphate. Sedoheptulose 7-phosphate + D-Glyceraldehyde 3-phosphate <=> D-Ribose 5-phosphate + D-Xylulose 5-phosphate (R01641, EC 2.2.1.1). Catalysed by transketolase: SMD11_5101, SMD11_6703, SMD11_6704.
Step 7: Sedoheptulose 7-phosphate + D-Glyceraldehyde 3-phosphate <=> D-Erythrose 4-phosphate + D-Fructose 6-phosphate (R08575, EC 2.2.1.2). Catalysed by transaldolase: SMD11_1667, SMD11_1726, SMD11_1731, SMD11_3258, SMD11_5100.
Step 8: D-Erythrose 4-phosphate + D-Xylulose 5-phosphate <=> D-Fructose 6-phosphate + D-Glyceraldehyde 3-phosphate. D-Fructose 6-phosphate + D-Glyceraldehyde 3-phosphate <=> D-Erythrose 4-phosphate + D-Xylulose 5-phosphate (R01067, EC 2.2.1.1). Catalysed by transketolase: SMD11_5101, SMD11_6703, SMD11_6704.
Step 9: D-Fructose 6-phosphate <=> alpha-D-Glucose 6-phosphate. alpha-D-Glucose 6-phosphate <=> D-Fructose 6-phosphate (R13199, EC 5.3.1.9). Catalysed by glucose-6-phosphate isomerase: SMD11_5096.
Step 10: alpha-D-Glucose 6-phosphate <=> beta-D-Glucose 6-phosphate (R02739, EC 5.3.1.9). Catalysed by glucose-6-phosphate isomerase: SMD11_5096.

Formaldehyde assimilation, ribulose monophosphate pathway (module M00345, partly present)
Step 1: D-Ribulose 5-phosphate + Formaldehyde <=> D-arabino-Hex-3-ulose 6-phosphate. Reaction R05338. No gene is listed for this step.
Step 2: D-arabino-Hex-3-ulose 6-phosphate <=> D-Fructose 6-phosphate. Reaction R05339. No gene is listed for this step.
Step 3: D-Fructose 6-phosphate => D-Fructose 1,6-bisphosphate. ATP + D-Fructose 6-phosphate <=> ADP + D-Fructose 1,6-bisphosphate (R00756, EC 2.7.1.11). Catalysed by ATP-dependent phosphofructokinase / diphosphate-dependent phosphofructokinase: pfkA (SMD11_2158), pfkA (SMD11_4936), pfkA (SMD11_5853).
Step 4: D-Fructose 1,6-bisphosphate <=> D-Glyceraldehyde 3-phosphate. D-Fructose 1,6-bisphosphate <=> Glycerone phosphate + D-Glyceraldehyde 3-phosphate (R01068, EC 4.1.2.13). Catalysed by fructose-bisphosphate aldolase, class II: SMD11_2851, SMD11_3606.

Further reactions
  2-Dehydro-3-deoxy-6-phospho-D-gluconate <=> D-Glyceraldehyde 3-phosphate + Pyruvate (R05605, EC 4.1.2.14). Catalysed by 2-dehydro-3-deoxyphosphogluconate aldolase / (4S)-4-hydroxy-2-oxoglutarate aldolase: eda (SMD11_4793).
  D-Ribose 5-phosphate <=> 5-Phospho-alpha-D-ribose 1-diphosphate. ATP + D-Ribose 5-phosphate <=> AMP + 5-Phospho-alpha-D-ribose 1-diphosphate (R01049, EC 2.7.6.1). Catalysed by ribose-phosphate pyrophosphokinase: SMD11_4088.
  2-Dehydro-3-deoxy-D-gluconate => 2-Dehydro-3-deoxy-6-phospho-D-gluconate. ATP + 2-Dehydro-3-deoxy-D-gluconate <=> ADP + 2-Dehydro-3-deoxy-6-phospho-D-gluconate (R01541, EC 2.7.1.45). Catalysed by 2-dehydro-3-deoxygluconokinase: kdgK (SMD11_2526).
  D-Xylulose 5-phosphate => D-Glyceraldehyde 3-phosphate. D-Xylulose 5-phosphate + Orthophosphate <=> Acetyl phosphate + D-Glyceraldehyde 3-phosphate + H2O (R01621, EC 4.1.2.9). Catalysed by xylulose-5-phosphate/fructose-6-phosphate phosphoketolase: SMD11_0900.
  D-Fructose 6-phosphate <=> D-Fructose 1,6-bisphosphate. Diphosphate + D-Fructose 6-phosphate <=> Orthophosphate + D-Fructose 1,6-bisphosphate (R00764, EC 2.7.1.90). Catalysed by ATP-dependent phosphofructokinase / diphosphate-dependent phosphofructokinase: pfkA.
  D-Fructose 1,6-bisphosphate => D-Fructose 6-phosphate. D-Fructose 1,6-bisphosphate + H2O <=> D-Fructose 6-phosphate + Orthophosphate (R00762, EC 3.1.3.11). Catalysed by fructose-1,6-bisphosphatase II: glpX (SMD11_2479).
  alpha-D-Glucose 6-phosphate <=> beta-D-Fructose 6-phosphate (R02740, EC 5.3.1.9). Catalysed by glucose-6-phosphate isomerase: SMD11_5096.
  D-Gluconic acid => 6-Phospho-D-gluconate. ATP + D-Gluconic acid <=> ADP + 6-Phospho-D-gluconate (R01737, EC 2.7.1.12). Catalysed by gluconokinase: SMD11_2628.
  D-Ribose <=> D-Ribose 5-phosphate. ATP + D-Ribose <=> ADP + D-Ribose 5-phosphate (R01051, EC 2.7.1.15). Catalysed by ribokinase: rbsK (SMD11_0905).
  2-Deoxy-D-ribose 5-phosphate <=> D-Glyceraldehyde 3-phosphate. 2-Deoxy-D-ribose 5-phosphate <=> D-Glyceraldehyde 3-phosphate + Acetaldehyde (R01066, EC 4.1.2.4). Catalysed by deoxyribose-phosphate aldolase: deoC (SMD11_2585).
  Deoxyribose <=> 2-Deoxy-D-ribose 5-phosphate. 2-Deoxy-D-ribose 5-phosphate + ADP <=> Deoxyribose + ATP (R02750, EC 2.7.1.15). Catalysed by ribokinase: rbsK.

Compounds on the reference map, across all species
Pyruvate; D-Glucose; D-Fructose 6-phosphate; D-Ribose 5-phosphate; D-Glyceraldehyde 3-phosphate; 5-Phospho-alpha-D-ribose 1-diphosphate; D-Ribose; 3-Phospho-D-glycerate; D-Glucono-1,5-lactone; D-Ribulose 5-phosphate; 2-Dehydro-3-deoxy-D-gluconate; beta-D-Glucose; D-Xylulose 5-phosphate; D-Gluconic acid; D-Glycerate; D-Erythrose 4-phosphate; 6-Phospho-D-gluconate; D-Fructose 1,6-bisphosphate; D-Glyceraldehyde; alpha-D-Ribose 1-phosphate; 2-Phospho-D-glycerate; alpha-D-Glucose 6-phosphate; 2-Deoxy-D-ribose 1-phosphate; 2-Deoxy-D-ribose 5-phosphate; D-Ribose 1,5-bisphosphate; beta-D-Glucose 6-phosphate; D-Ribulose 1,5-bisphosphate; 6-Phospho-2-dehydro-D-gluconate; D-Glucono-1,5-lactone 6-phosphate; Deoxyribose; Sedoheptulose; 2-Amino-2-deoxy-D-gluconate; 2-Dehydro-3-deoxy-6-phospho-D-gluconate; Sedoheptulose 7-phosphate; D-arabino-Hex-3-ulose 6-phosphate; 2-Keto-D-gluconic acid; D-Glucosaminate-6-phosphate

Modules complete in this genome
  Pentose phosphate pathway (Pentose phosphate cycle) (M00004)
  PRPP biosynthesis, ribose-5P => PRPP (M00005)
  Pentose phosphate pathway, oxidative phase, glucose-6P => ribulose-5P (M00006)
  Pentose phosphate pathway, non-oxidative phase, fructose-6P => ribose-5P (M00007)

Related pathways
  Glycolysis / Gluconeogenesis; Pentose and glucuronate interconversions; Galactose metabolism; Purine metabolism; Pyrimidine metabolism; Histidine metabolism; Glyoxylate and dicarboxylate metabolism; Vitamin B6 metabolism
